A KEGG organism pathway
Organism: Radiobacillus deserti (Prokaryotes > Bacteria > Bacilli > Radiobacillus)
Derived from the reference map by orthology, which does not show that the pathway is active here.

Genes
- FN924_07060: 3'-5' exonuclease [K02342; EC 2.7.7.7]
- FN924_01585: 3'-5' exonuclease [K02342; EC 2.7.7.7]
- dnaE (FN924_12010): DNA polymerase III subunit alpha [K02337; EC 2.7.7.7]
- FN924_08520: PolC-type DNA polymerase III [K03763; EC 2.7.7.7]
- dnaX (FN924_00185): DNA polymerase III subunit gamma/tau [K02343; EC 2.7.7.7]
- holA (FN924_11000): DNA polymerase III subunit delta [K02340; EC 2.7.7.7]
- dnaN (FN924_00010): DNA polymerase III subunit beta [K02338; EC 2.7.7.7]
- dnaB (FN924_18625): replicative DNA helicase [K02314; EC 5.6.2.3]
- FN924_10830: DNA primase [K02316; EC 2.7.7.101]
- ssb (FN924_18665): single-stranded DNA-binding protein [K03111]
- FN924_06470: reverse transcriptase-like protein [K03469; EC 3.1.26.4]
- FN924_09605: ribonuclease HI family protein [K03469; EC 3.1.26.4]
- FN924_08250: ribonuclease HII [K03470; EC 3.1.26.4]
- FN924_11810: ribonuclease HIII [K03471; EC 3.1.26.4]
- polA (FN924_11930): DNA polymerase I [K02335; EC 2.7.7.7]
- ligA (FN924_02975): NAD-dependent DNA ligase LigA [K01972; EC 6.5.1.2]

This pathway is DNA replication - Radiobacillus deserti.
KEGG pathway aqt03030
Class: Genetic Information Processing > Replication and repair
